A KEGG organism pathway
Organism: Chelonia mydas (green sea turtle) (Eukaryotes > Animals > Reptiles > Testudines)
The steps and any description are KEGG's general ones. This genome's genes are matched to them by orthology.

Reactions:
Malonyl-[acp] methyl ester => 3-Ketoglutaryl-[acp] methyl ester. Malonyl-[acp] methyl ester + Malonyl-[acyl-carrier protein] <=> 3-Ketoglutaryl-[acp] methyl ester + CO2 + Acyl-carrier protein (R10115, EC 2.3.1.179). Catalysed by 3-oxoacyl-[acyl-carrier-protein] synthase II: OXSM (102929849).
Glutaryl-[acp] methyl ester => 3-Ketopimeloyl-[acp] methyl ester. Glutaryl-[acp] methyl ester + Malonyl-[acyl-carrier protein] <=> 3-Ketopimeloyl-[acp] methyl ester + CO2 + Acyl-carrier protein (R10119, EC 2.3.1.179). Catalysed by 3-oxoacyl-[acyl-carrier-protein] synthase II: OXSM.
Biotin => Biotinyl-5'-AMP. ATP + Biotin <=> Diphosphate + Biotinyl-5'-AMP (R01074, EC 6.3.4.10, 6.3.4.11, 6.3.4.15, 6.3.4.9). Catalysed by biotin---protein ligase: HLCS (102944554).
Biotinyl-5'-AMP => Holo-[carboxylase]. Biotinyl-5'-AMP + Apo-[carboxylase] <=> AMP + Holo-[carboxylase] (R05145, EC 6.3.4.10, 6.3.4.11, 6.3.4.15, 6.3.4.9). Catalysed by biotin---protein ligase: HLCS.
Biocytin => L-Lysine + Biotin. Biocytin + H2O <=> Biotin + L-Lysine (R01077, EC 3.5.1.12). Catalysed by biotinidase: BTD (102946514).

The pathway described above: Biotin metabolism - Chelonia mydas (green sea turtle)
KEGG pathway cmy00780
Class: Metabolism > Metabolism of cofactors and vitamins
